2-deoxy-D-ribose 1-phosphate degradation in Mycoplasma phocoeninasale

Class: Carbohydrate degradation. Proteins placed by automatic annotation (unreviewed entries).

Sub-pathway: D-glyceraldehyde 3-phosphate and acetaldehyde from 2-deoxy-alpha-D-ribose 1-phosphate
Step 2 of 2: deoxyribose-phosphate aldolase (EC 4.1.2.4). Genes: deoC (HGG64_02160, A0A858U6Z9)
  2-deoxy-D-ribose 5-phosphate = D-glyceraldehyde 3-phosphate + acetaldehyde [RHEA:12821]
